Siroheme biosynthesis in Marine Group I thaumarchaeote SCGC AAA799-P11

Class: Porphyrin-containing compound metabolism. Proteins placed by automatic annotation (unreviewed entries).

Sub-pathway: sirohydrochlorin from precorrin-2
Step 1 of 1: precorrin-2 dehydrogenase (EC 1.3.1.76). Genes: AAA799P11_00397 (A0A087S2A9)
  precorrin-2 + NAD(+) = sirohydrochlorin + NADH + 2 H(+) [RHEA:15613]
